Organism: Caballeronia terrestris. Proteins placed by automatic annotation (unreviewed entries).

Sub-pathway: ADP-L-glycero-beta-D-manno-heptose from D-glycero-beta-D-manno-heptose 7-phosphate
Step 4 of 4: ADP-glyceromanno-heptose 6-epimerase (EC 5.1.3.20). Genes: hldD (AWB67_02104, A0A158HUV1)
  ADP-D-glycero-beta-D-manno-heptose = ADP-L-glycero-beta-D-manno-heptose [RHEA:17577]

Pathway: ADP-L-glycero-beta-D-manno-heptose biosynthesis (nucleotide-sugar biosynthesis) in Caballeronia terrestris.
